Streptomycin biosynthesis - Haloferax larsenii
KEGG pathway hls00521
Organism: Haloferax larsenii (Prokaryotes > Archaea > Methanobacteriota > Haloferax)
Genes are placed on KEGG's reference pathway by orthology. The organism may not use every step.
Class: Metabolism > Biosynthesis of other secondary metabolites

Streptomycin is an aminocyclitol-aminoglycoside antibiotic produced by Streptomyces griseus. Streptomycin consists of aminocyclitol (streptidine), 6-deoxyhexose (streptose), and N-methyl-L-glucosamine moieties, which are formed by independent biosynthetic pathways. All of the moieties are derived from D-glucose. The streptidine moiety is synthesized via myo-inositol, which is then oxidized at C-1 and transaminated to give scyllo-inosamine. After phosphorylation, the compound is transamidinated by arginine. The same procedure is repeated at the C-3 position. The streptose moiety is made from D-glucose via a dTDP-glucose pathway. The exact biosynthetic route for the N-methyl-L-glucosamine moiety is unknown, though the biosynthetic gene cluster have been proposed.

Reactions:
- D-Glucose 1-phosphate => dTDP-glucose. dTTP + D-Glucose 1-phosphate <=> Diphosphate + dTDP-glucose (R02328, EC 2.7.7.24). Catalysed by glucose-1-phosphate thymidylyltransferase: KU306_10050, KU306_12715, KU306_12790, KU306_17545, KU306_17580; UDP-N-acetylglucosamine diphosphorylase / glucose-1-phosphate thymidylyltransferase / UDP-N-acetylgalactosamine diphosphorylase / glucosamine-1-phosphate N-acetyltransferase / galactosamine-1-phosphate N-acetyltransferase: KU306_15965, KU306_17485.
- D-Glucose 1-phosphate <=> D-Glucose 6-phosphate (R08639, EC 5.4.2.2). Catalysed by phosphomannomutase / phosphoglucomutase: glmM (KU306_04510).
- 1D-myo-Inositol 3-phosphate => myo-Inositol. 1D-myo-Inositol 3-phosphate + H2O <=> myo-Inositol + Orthophosphate (R01187, EC 3.1.3.25). Catalysed by myo-inositol-1(or 4)-monophosphatase: KU306_14285.
- D-Glucose => D-Glucose 6-phosphate. ATP + D-Glucose <=> ADP + D-Glucose 6-phosphate (R00299, EC 2.7.1.2). Catalysed by glucokinase: KU306_06615.

Compounds on the reference map, across all species:
D-Glucose; D-Glucose 6-phosphate; D-Glucose 1-phosphate; myo-Inositol; Streptomycin; dTDP-4-dehydro-beta-L-rhamnose; 2,4,6/3,5-Pentahydroxycyclohexanone; dTDP-glucose; Streptidine 6-phosphate; Streptomycin 6-phosphate; 1-Amino-1-deoxy-scyllo-inositol; Dihydrostreptomycin 6-phosphate; 1-Amino-1-deoxy-scyllo-inositol 4-phosphate; 1-Guanidino-1-deoxy-scyllo-inositol 4-phosphate; 1D-1-Guanidino-3-amino-1,3-dideoxy-scyllo-inositol; dTDP-L-rhamnose; dTDP-L-dihydrostreptose; 1D-myo-Inositol 3-phosphate; 1-Guanidino-1-deoxy-scyllo-inositol; 1D-1-Guanidino-1-deoxy-3-dehydro-scyllo-inositol; O-(1->4)-alpha-L-Dihydrostreptosyl-streptidine 6-phosphate; NDP-N-methyl-L-glucosamine; N1-Amidinostreptamine 6-phosphate; dTDP-4-oxo-6-deoxy-D-glucose
